Organism: Punica granatum
Source: MapMan bin assignment (PLAZA 5.0)

Subgroup 1 (1):
PGR031G0641

Trans-long-chain prenyl (1):
PGR004G1548

MapMan bin: Coenzyme metabolism > prenylquinone biosynthesis > solanesyl diphosphate synthase activities
Identifier: 7.8.2
Parent bin: Coenzyme metabolism > prenylquinone biosynthesis
Child terms with annotated genes: Coenzyme metabolism > prenylquinone biosynthesis > solanesyl diphosphate synthase activities > solanesyl diphosphate synthase (SPS1/2) (1); Coenzyme metabolism > prenylquinone biosynthesis > solanesyl diphosphate synthase activities > trans-long-chain prenyl diphosphate synthase (PPPS) (1)
